Alpha-ribazole biosynthesis in Reticulibacter mediterranei

Class: Nucleoside biosynthesis. Proteins placed by automatic annotation (unreviewed entries).

Sub-pathway: alpha-ribazole from 5,6-dimethylbenzimidazole
Step 1 of 2: nicotinate-nucleotide--dimethylbenzimidazole phosphoribosyltransferase (EC 2.4.2.21). Genes: cobT (KSF_053360, A0A8J3N4A8)
  5,6-dimethylbenzimidazole + nicotinate beta-D-ribonucleotide = alpha-ribazole 5'-phosphate + nicotinate + H(+) [RHEA:11196]
